Organism: Rattus norvegicus (translated from human by orthology)
Evidence: text mining, prediction, high-throughput screens or automatic expansion of pathway diagrams; not curated as such by hand

Text-mined or predicted regulation:
Egr2 (E3 SUMO-protein ligase EGR2) induces transcription of [this gene product] [ExTRI; PMID 19487693]
Nfkbib induces transcription of [this gene product] [ExTRI; PMID 15517870]
Nfya induces transcription of [this gene product] [GEREDB; PMID 8195189]
Transcription factors without a cited paper, each regulates transcription of [this gene product]: A0A8I5ZMQ8 [ARACNe-GTEx, PAZAR, DoRothEA confidence D]; Ets1, Mitf, Tfap2c [PAZAR, DoRothEA confidence D]; Foxj2 [ReMap, DoRothEA confidence D]

Target: Sdhc
Identifier: F7FI92